# Protein homeostasis > protein quality control > ER Quality Control (ERQC) machinery > BiP chaperone system > co-chaperone (P58/ERdj6)

Organism: Arabidopsis thaliana
Source: MapMan bin assignment (MapMan store resource 532)

Genes assigned to this bin (1):
- P58IPK (DnaJ P58IPK-like protein)

Identifier: 19.1.1.2.3
Parent bin: Protein homeostasis > protein quality control > ER Quality Control (ERQC) machinery > BiP chaperone system
